Purine metabolism in Candidatus Kinetoplastibacterium blastocrithidii (ex Strigomonas culicis)
Subsystem of Path2Models BMID000000142631, a genome-scale metabolic model of Candidatus Kinetoplastibacterium blastocrithidii (ex Strigomonas culicis). It holds 56 reactions and 36 genes.
The model assigns no subsystems; reactions are grouped by the KEGG pathway of their KEGG reaction, so a group may be only a fragment of its pathway. Arrows are two-way because the pipeline did not curate directions.

reaction | equation | compartment | EC | gene rule | PMID
ATP:D-ribose-5-phosphate diphosphotransferase | H(+) + AMP + 5-phosphoribosyl diphosphate ⇌ ATP + D-ribose 5-phosphate | intracellular | 2.7.6.1 | CKBE_00261 | -
AMP phosphoribohydrolase | adenine + D-ribose 5-phosphate ⇌ AMP + H2O | intracellular | 3.2.2.4 | CKBE_00404 | -
5-phosphoribosylamine:diphosphate phospho-alpha-D-ribosyltransferase (glutamate-amidating) | H2O + L-glutamine zwitterion + 5-phosphoribosyl diphosphate ⇌ diphosphate(3-) + 5-phosphonato-D-ribosylaminium(1-) + L-glutamate | intracellular | 2.4.2.14 | CKBE_00436 | -
Xanthosine-5'-phosphate:L-glutamine amido-ligase (AMP-forming) | H2O + 5'-xanthylate(2-) + ATP + L-glutamine zwitterion ⇌ 2 H(+) + diphosphate(3-) + GMP(3-) + AMP + L-glutamate | intracellular | 6.3.4.1, 6.3.5.2 | CKBE_00466 | -
5'-Phosphoribosylformylglycinamide:L-glutamine amido-ligase (ADP-forming) | H2O + ATP + L-glutamine zwitterion + N(2)-formyl-N(1)-(5-phospho-D-ribosyl)glycinamide(2-) ⇌ H(+) + 2-(Formamido)-N1-(5-prime-phosphoribosyl)acetamidine + ADP + L-glutamate + phosphate | intracellular | 6.3.5.3 | CKBE_00432 | -
2-(Formamido)-N1-(5-phosphoribosyl)acetamidine cyclo-ligase (ADP-forming) | H(+) + ATP + 2-(Formamido)-N1-(5-prime-phosphoribosyl)acetamidine ⇌ H(+) + 5-amino-1-(5-phosphonato-D-ribosyl)imidazol-3-ium + ADP + phosphate | intracellular | 6.3.3.1 | CKBE_00672 | -
5-amino-1-(5-phospho-D-ribosyl)imidazole:carbon-dioxide ligase (ADP-forming) | 2 H(+) + 5-carboxylatoamino-1-(5-O-phosphonato-D-ribosyl)imidazole(3-) + ADP + phosphate ⇌ ATP + 5-amino-1-(5-phosphonato-D-ribosyl)imidazol-3-ium + bicarbonate | intracellular | 6.3.4.18 | CKBE_00294 | -
Xanthosine-5'-phosphate:ammonia ligase (AMP-forming) | 2 H(+) + diphosphate(3-) + GMP(3-) + AMP ⇌ NH4(+) + 5'-xanthylate(2-) + ATP | intracellular | 6.3.4.1, 6.3.5.2 | CKBE_00466 | -
IMP:NAD+ oxidoreductase | H(+) + NADH(2-) + 5'-xanthylate(2-) ⇌ IMP(2-) + H2O + NAD(+) | intracellular | 1.1.1.205 | CKBE_00467 | -
IMP:L-aspartate ligase (GDP-forming) | H(+) + IMP(2-) + L-aspartate(1-) + GTP ⇌ 2 H(+) + GDP(2-) + N(6)-(1,2-dicarboxylatoethyl)-AMP(4-) + phosphate | intracellular | 6.3.4.4 | CKBE_00501 | -
N6-(1,2-dicarboxyethyl)AMP AMP-lyase (fumarate-forming) | AMP + fumarate(2-) ⇌ N(6)-(1,2-dicarboxylatoethyl)-AMP(4-) | intracellular | 4.3.2.2 | CKBE_00478 | -
2'-Deoxyguanosine 5'-diphosphate:oxidized-thioredoxin 2'-oxidoreductase | thioredoxin + GDP(2-) ⇌ thioredoxin disulfide + H2O + dGDP | intracellular | 1.17.4.1 | CKBE_00031 or CKBE_00032 | -
ATP:dGMP phosphotransferase | dGDP + ADP ⇌ ATP + dGMP(2-) | intracellular | 2.7.4.12, 2.7.4.8 | CKBE_00403 | -
2'-Deoxyguanosine 5'-monophosphate phosphohydrolase | H2O + dGMP(2-) ⇌ 2'-deoxyguanosine + phosphate | intracellular | 3.1.3.2, 3.1.3.31, 3.1.3.5, 3.1.3.6, 3.6.1.11 | CKBE_00390 | -
ATP:deoxyguanosine 5'-phosphotransferase | H(+) + dGMP(2-) + ADP ⇌ ATP + 2'-deoxyguanosine | intracellular | 2.7.1.113, 2.7.1.74 | CKBE_00390 | -
2'-Deoxyguanosine 5'-triphosphate diphosphohydrolase | H2O + dGTP(3-) ⇌ H(+) + diphosphate(3-) + dGMP(2-) | intracellular | 3.5.4.25, 3.6.1.-, 3.6.1.19, 3.6.1.23, 3.6.1.55, 3.6.1.56 | CKBE_00473 | -
ATP:polynucleotide adenylyltransferase | ATP + A 3'-phosphopolynucleotide ⇌ diphosphate(3-) + A 3'-phosphopolynucleotide | intracellular | 2.7.7.19, 2.7.7.48, 2.7.7.6 | CKBE_00125 or CKBE_00154 or CKBE_00155 | -
polyribonucleotide:phosphate adenylyltransferase | A 3'-phosphopolynucleotide + phosphate ⇌ A 3'-phosphopolynucleotide + ADP | intracellular | 2.7.7.8 | CKBE_00623 | -
polyribonucleotide:phosphate guanylyltransferase | A 3'-phosphopolynucleotide + phosphate ⇌ GDP(2-) + A 3'-phosphopolynucleotide | intracellular | 2.7.7.8 | CKBE_00623 | -
GTP:RNA guanylyltransferase (DNA-directed) | A 3'-phosphopolynucleotide + GTP ⇌ diphosphate(3-) + A 3'-phosphopolynucleotide | intracellular | 2.7.7.48, 2.7.7.6 | CKBE_00125 or CKBE_00154 or CKBE_00155 | -
Deoxyadenosine 5'-triphosphate:DNA deoxynucleotidyltransferase (DNA-directed) | diphosphate(3-) + DNA ⇌ dATP + DNA | intracellular | 2.7.7.7 | CKBE_00012 or CKBE_00168 or CKBE_00299 or CKBE_00462 or CKBE_00523 or CKBE_00567 or CKBE_00696 or CKBE_00714 | -
ATP:dADP phosphotransferase | ATP + dADP ⇌ dATP + ADP | intracellular | 2.7.4.6 | CKBE_00512 | -
dATP:pyruvate 2-O-phosphotransferase | pyruvate + dATP ⇌ H(+) + dADP + phosphoenolpyruvate | intracellular | 2.7.1.40 | CKBE_00512 | -
2'-Deoxyadenosine 5'-diphosphate:oxidized-thioredoxin 2'-oxidoreductase | thioredoxin + ADP ⇌ thioredoxin disulfide + H2O + dADP | intracellular | 1.17.4.1 | CKBE_00031 or CKBE_00032 | -
ATP:dAMP phosphotransferase | dADP + ADP ⇌ ATP + dAMP | intracellular | 2.7.4.11, 2.7.4.3 | CKBE_00408 | -
2'-Deoxyadenosine 5'-monophosphate phosphohydrolase | H2O + dAMP ⇌ 2'-deoxyadenosine + phosphate | intracellular | 3.1.3.5 | CKBE_00390 | -
ATP:deoxyadenosine 5'-phosphotransferase | H(+) + dAMP + ADP ⇌ ATP + 2'-deoxyadenosine | intracellular | 2.7.1.74, 2.7.1.76 | CKBE_00390 | -
ATP:pyruvate 2-O-phosphotransferase | pyruvate + ATP ⇌ H(+) + ADP + phosphoenolpyruvate | intracellular | 2.7.1.40 | CKBE_00512 or CKBE_00455 | -
GTP:pyruvate 2-O-phosphotransferase | H(+) + pyruvate + GTP ⇌ H(+) + GDP(2-) + phosphoenolpyruvate | intracellular | 2.7.1.40 | CKBE_00512 | -
ATP:GMP phosphotransferase | H(+) + GMP(3-) + ATP ⇌ GDP(2-) + ADP | intracellular | 2.7.4.8 | CKBE_00403 | -
ATP:GDP phosphotransferase | H(+) + GTP + ADP ⇌ ATP + GDP(2-) | intracellular | 2.7.4.6, 2.7.4.8 | CKBE_00512 | -
dGTP:pyruvate 2-O-phosphotransferase | pyruvate + dGTP(3-) ⇌ H(+) + dGDP + phosphoenolpyruvate | intracellular | 2.7.1.40 | CKBE_00512 | -
ATP:dGDP phosphotransferase | H(+) + ATP + dGDP ⇌ dGTP(3-) + ADP | intracellular | 2.7.4.6 | CKBE_00512 | -
Deoxyguanosine 5'-triphosphate:DNA deoxynucleotidyltransferase (DNA-directed) | diphosphate(3-) + DNA ⇌ dGTP(3-) + DNA | intracellular | 2.7.7.7 | CKBE_00012 or CKBE_00168 or CKBE_00299 or CKBE_00462 or CKBE_00523 or CKBE_00567 or CKBE_00696 or CKBE_00714 | -
Inosine 5'-triphosphate pyrophosphohydrolase | H2O + ITP(3-) ⇌ H(+) + diphosphate(3-) + IMP(2-) | intracellular | 3.6.1.-, 3.6.1.19, 3.6.1.8 | CKBE_00473 | -
Inosine 5'-monophosphate phosphohydrolase | inosine + phosphate ⇌ IMP(2-) + H2O | intracellular | 3.1.3.1, 3.1.3.31, 3.1.3.5 | CKBE_00390 | -
IMP 1,2-hydrolase (decyclizing) | IMP(2-) + H2O ⇌ 5-formamido-1-(5-phospho-D-ribosyl)imidazole-4-carboxamide(2-) | intracellular | 2.1.2.3, 3.5.4.10 | CKBE_00651 | -
10-Formyltetrahydrofolate:5'-phosphoribosyl-5-amino-4-imidazolecarboxamide formyltransferase | 10-formyltetrahydrofolate(2-) + 5-amino-1-(5-phospho-D-ribosyl)imidazole-4-carboxamide(2-) ⇌ 5-formamido-1-(5-phospho-D-ribosyl)imidazole-4-carboxamide(2-) + (6S)-5,6,7,8-tetrahydrofolate | intracellular | 2.1.2.3 | CKBE_00651 or CKBE_00360 | -
5-formaminoimidazole-4-carboxamide-1-beta-D-ribofuranosyl 5'-monophosphate synthetase | ATP + 5-amino-1-(5-phospho-D-ribosyl)imidazole-4-carboxamide(2-) + formate ⇌ 5-formamido-1-(5-phospho-D-ribosyl)imidazole-4-carboxamide(2-) + ADP + phosphate | intracellular | 6.3.4.- | CKBE_00651 | -
10-Formyltetrahydrofolate:5'-phosphoribosylglycinamide formyltransferase | H(+) + N(2)-formyl-N(1)-(5-phospho-D-ribosyl)glycinamide(2-) + (6S)-5,6,7,8-tetrahydrofolate ⇌ 10-formyltetrahydrofolate(2-) + N(1)-(5-phospho-D-ribosyl)glycinamide(1-) | intracellular | 2.1.2.2 | CKBE_00360 or CKBE_00651 | -
5-Phospho-D-ribosylamine:glycine ligase (ADP-forming) | H(+) + N(1)-(5-phospho-D-ribosyl)glycinamide(1-) + ADP + phosphate ⇌ glycine + ATP + 5-phosphonato-D-ribosylaminium(1-) | intracellular | 6.3.4.13 | CKBE_00331 | -
GTP diphosphohydrolase (diphosphate-forming) | H2O + GTP ⇌ H(+) + diphosphate(3-) + GMP(3-) | intracellular | 3.5.4.25, 3.6.1.19, 3.6.1.55, 3.6.1.8, 3.6.1.9 | CKBE_00473 | -
Guanosine 5'-monophosphate phosphohydrolase | guanosine + phosphate ⇌ GMP(3-) + H2O | intracellular | 3.1.3.1, 3.1.3.2, 3.1.3.25, 3.1.3.31, 3.1.3.5, 3.1.3.6, 3.6.1.11 | CKBE_00390 | -
XTP pyrophosphohydrolase | H(+) + diphosphate(3-) + 5'-xanthylate(2-) ⇌ XTP(3-) + H2O | intracellular | 3.6.1.-, 3.6.1.19 | CKBE_00473 | -
2'-Deoxyinosine-5'-triphosphate pyrophosphohydrolase | dITP + H2O ⇌ H(+) + diphosphate(3-) + dIMP | intracellular | 3.6.1.-, 3.6.1.19 | CKBE_00473 | -
Xanthosine 5'-phosphate phosphohydrolase | H2O + 5'-xanthylate(2-) ⇌ xanthosine + phosphate | intracellular | 3.1.3.5 | CKBE_00390 | -
1-(5'-Phosphoribosyl)-5-amino-4-(N-succinocarboxamide)-imidazole AMP-lyase | (2S)-2-[5-amino-1-(5-O-phosphonato-beta-D-ribosyl)imidazole-4-carboxamido]succinate ⇌ 5-amino-1-(5-phospho-D-ribosyl)imidazole-4-carboxamide(2-) + fumarate(2-) | intracellular | 4.3.2.2 | CKBE_00478 | -
1-(5-Phosphoribosyl)-5-amino-4-carboxyimidazole:L-aspartate ligase (ADP-forming) | H(+) + (2S)-2-[5-amino-1-(5-O-phosphonato-beta-D-ribosyl)imidazole-4-carboxamido]succinate + ADP + phosphate ⇌ ATP + L-aspartate(1-) + 5-amino-1-(5-phosphonato-D-ribosyl)imidazole-4-carboxylate | intracellular | 6.3.2.6 | CKBE_00292 | -
5-carboxyamino-1-(5-phospho-D-ribosyl)imidazole carboxymutase | 5-amino-1-(5-phosphonato-D-ribosyl)imidazole-4-carboxylate ⇌ 5-carboxylatoamino-1-(5-O-phosphonato-D-ribosyl)imidazole(3-) | intracellular | 5.4.99.18 | CKBE_00293 | -
ATP:ADP phosphatransferase | ATP + ADP ⇌ ATP + ADP | intracellular | 2.4.2.12, 2.7.4.6, 3.6.4.10 | CKBE_00512 | -
ATP:AMP phosphotransferase | AMP + ATP ⇌ 2 ADP | intracellular | 2.7.4.3 | CKBE_00408 | -
ATP:IDP phosphotransferase | H(+) + ATP + IDP ⇌ ITP(3-) + ADP | intracellular | 2.7.4.6 | CKBE_00512 | -
P1,P4-bis(5'-adenosyl)-tetraphosphate nucleotidebisphosphohydrolase | 2 H(+) + 2 ADP ⇌ P(1),P(4)-bis(5'-adenosyl) tetraphosphate(4-) + H2O | intracellular | 3.6.1.41 | CKBE_00040 | -
ATP:dIDP phosphotransferase | dIDP + ATP ⇌ dITP + ADP | intracellular | 2.7.4.6 | CKBE_00512 | -
ATP:adenosine 5'-phosphotransferase | H(+) + AMP + ADP ⇌ adenosine + ATP | intracellular | 2.7.1.20, 2.7.1.74 | CKBE_00390 | -
Adenosine 5'-monophosphate phosphohydrolase | adenosine + phosphate ⇌ AMP + H2O | intracellular | 3.1.3.1, 3.1.3.2, 3.1.3.31, 3.1.3.5, 3.1.3.6, 3.6.1.11, 3.6.1.5, 3.6.1.9 | CKBE_00390 | -

Genes: CKBE_00261, CKBE_00031, CKBE_00032, CKBE_00436, CKBE_00331, CKBE_00360, CKBE_00651, CKBE_00672, CKBE_00478, CKBE_00292, CKBE_00623, CKBE_00125, CKBE_00154, CKBE_00155, CKBE_00012, CKBE_00168, CKBE_00299, CKBE_00462, CKBE_00523, CKBE_00567, CKBE_00696, CKBE_00714, CKBE_00512, CKBE_00408, CKBE_00501, CKBE_00390, CKBE_00404, CKBE_00467, CKBE_00466, CKBE_00403, CKBE_00040, CKBE_00432, CKBE_00473, CKBE_00294, CKBE_00293, CKBE_00455